RDM1
Organism: Homo sapiens
Evidence: text mining, prediction, high-throughput screens or automatic expansion of pathway diagrams; not curated as such by hand
Identifier: Q8NG50
Protein name: RAD52 motif-containing protein 1

Text-mined or predicted regulation:
Transcription factors without a cited paper, each regulates transcription of RDM1: CEBPA, E2F4, ETS1, HNF4A [PAZAR, DoRothEA confidence D]

Intercellular roles and location: intracellular, transmembrane